# Photosynthesis > photophosphorylation > chlororespiration > NADH dehydrogenase-like (NDH) complex > assembly and maintenance > assembly factor (CRR9)

Organism: Olea europaea
Source: MapMan bin assignment (PLAZA 5.0)

Genes assigned to this bin (1):
- Oeu027967.1

Identifier: 1.1.8.1.6.10
Parent bin: Photosynthesis > photophosphorylation > chlororespiration > NADH dehydrogenase-like (NDH) complex > assembly and maintenance
